# Pantothenate and CoA biosynthesis - Aggregatibacter segnis
KEGG pathway aseg00770
Organism: Aggregatibacter segnis (Prokaryotes > Bacteria > other Gammaproteobacteria > Aggregatibacter)
Projected from a reference pathway through KEGG orthologs, so not all of it need apply to this organism.
Class: Metabolism > Metabolism of cofactors and vitamins

## Coenzyme A biosynthesis, pantothenate => CoA (module M00120, complete in this genome)
1) Pantothenate => D-4'-Phosphopantothenate. ATP + Pantothenate <=> ADP + D-4'-Phosphopantothenate (R03018, EC 2.7.1.33). Catalysed by type I pantothenate kinase: coaA (NCTC10977_00397).
2) D-4'-Phosphopantothenate => (R)-4'-Phosphopantothenoyl-L-cysteine. CTP + D-4'-Phosphopantothenate + L-Cysteine <=> CMP + Diphosphate + (R)-4'-Phosphopantothenoyl-L-cysteine (R04231, EC 6.3.2.5). Catalysed by phosphopantothenoylcysteine decarboxylase / phosphopantothenate---cysteine ligase: coaBC (NCTC10977_00722).
3) (R)-4'-Phosphopantothenoyl-L-cysteine => Pantetheine 4'-phosphate. (R)-4'-Phosphopantothenoyl-L-cysteine <=> Pantetheine 4'-phosphate + CO2 (R03269, EC 4.1.1.36). Catalysed by phosphopantothenoylcysteine decarboxylase / phosphopantothenate---cysteine ligase: coaBC.
4) Pantetheine 4'-phosphate <=> Dephospho-CoA. ATP + Pantetheine 4'-phosphate <=> Diphosphate + Dephospho-CoA (R03035, EC 2.7.7.3). Catalysed by pantetheine-phosphate adenylyltransferase: coaD (NCTC10977_00650).
5) Dephospho-CoA => CoA. ATP + Dephospho-CoA <=> ADP + CoA (R00130, EC 2.7.1.24). Catalysed by dephospho-CoA kinase: coaE (NCTC10977_01959).

## Further reactions
- L-Valine <=> 3-Methyl-2-oxobutanoic acid. L-Valine + 2-Oxoglutarate <=> 3-Methyl-2-oxobutanoic acid + L-Glutamate (R01214, EC 2.6.1.42). Catalysed by branched-chain amino acid aminotransferase: ilvE (NCTC10977_01575).
- 3-Aminopropanal => beta-Alanine. 3-Aminopropanal + NAD+ + H2O <=> beta-Alanine + NADH + H+ (R00904, EC 1.2.1.3). Catalysed by aldehyde dehydrogenase (NAD+): aldA (NCTC10977_01488).
- Pantetheine 4'-phosphate <=> Dephospho-CoA. Dephospho-CoA + H2O <=> Pantetheine 4'-phosphate + AMP (R03036, EC 3.6.1.9). Catalysed by nucleoside triphosphate diphosphatase: mazG (NCTC10977_00306).
- Pyruvate => (S)-2-Acetolactate. (S)-2-Acetolactate + CO2 <=> 2 Pyruvate (R00226, EC 2.2.1.6). Catalysed by acetolactate synthase I/II/III large subunit: ilvG (NCTC10977_00691), ilvI (NCTC10977_01516); acetolactate synthase I/III small subunit: ilvH (NCTC10977_01517); acetolactate synthase II small subunit: ilvM (NCTC10977_00690).
- (S)-2-Acetolactate => (R)-2,3-Dihydroxy-3-methylbutanoate. (R)-2,3-Dihydroxy-3-methylbutanoate + NADP+ <=> (S)-2-Acetolactate + NADPH + H+ (R04439, EC 1.1.1.86). Catalysed by ketol-acid reductoisomerase: ilvC (NCTC10977_00127).
- (R)-2,3-Dihydroxy-3-methylbutanoate => 3-Methyl-2-oxobutanoic acid. (R)-2,3-Dihydroxy-3-methylbutanoate <=> 3-Methyl-2-oxobutanoic acid + H2O (R04441, EC 4.2.1.9). Catalysed by dihydroxy-acid dehydratase: ilvD (NCTC10977_00688).
- Pantetheine => Pantetheine 4'-phosphate. ATP + Pantetheine <=> ADP + Pantetheine 4'-phosphate (R02971, EC 2.7.1.33). Catalysed by type I pantothenate kinase: coaA.
- N-((R)-Pantothenoyl)-L-cysteine => (R)-4'-Phosphopantothenoyl-L-cysteine. ATP + N-((R)-Pantothenoyl)-L-cysteine <=> ADP + (R)-4'-Phosphopantothenoyl-L-cysteine (R04391, EC 2.7.1.33). Catalysed by type I pantothenate kinase: coaA.

## Modules complete in this genome
- Valine/isoleucine biosynthesis, pyruvate => valine / 2-oxobutanoate => isoleucine (M00019)
- Coenzyme A biosynthesis, pantothenate => CoA (M00120)
